Selenocompound metabolism in Eremothecium cymbalariae (strain CBS 270.75 / DBVPG 7215 / KCTC 17166 / NRRL Y-17582)
Subsystem of Path2Models BMID000000142417, a genome-scale metabolic model of Eremothecium cymbalariae (strain CBS 270.75 / DBVPG 7215 / KCTC 17166 / NRRL Y-17582). It holds 6 reactions and 6 genes.
The model assigns no subsystems; reactions are grouped by the KEGG pathway of their KEGG reaction, so a group may be only a fragment of its pathway. Arrows are two-way because the pipeline did not curate directions.

1. Hydrogen selenide:NADP+ oxidoreductase (MNXR15372_i), EC 1.8.1.2, 1.8.1.9
   2 H(+) + 3 H2O + 3 NADP(+) + hydrogen selenide <=> 5 H(+) + selenous acid + 3 NADPH  (intracellular)
   Genes: Ecym_5510

2. ATP:selenate adenylyltransferase (MNXR55908_i), EC 2.7.7.4
   2 H(+) + selenic acid + ATP <=> 2 H(+) + diphosphate(3-) + adenosine 5'-phosphoselenate  (intracellular)
   Genes: MET3

3. Selenomethionine:tRNAMet ligase (AMP-forming) (MNXR59708_i), EC 6.1.1.10
   diphosphate(3-) + AMP + Sem-tRNA(Met) <=> L-selenomethionine + ATP + tRNA(Met)  (intracellular)
   Genes: MSM1 or MES1

4. 5-methyltetrahydropteroyltri-L-glutamate:L-selenohomocysteine Se-methyltransferase (MNXR61122_i), EC 2.1.1.13, 2.1.1.14
   5 H(+) + L-selenomethionine + tetrahydropteroyltri-L-glutamate(4-) <=> 5 H(+) + selenohomocysteine + 5-methyltetrahydropteroyltri-L-glutamate(4-)  (intracellular)
   Genes: MET6

5. Selenocystathionine L-homocysteine-lyase (deaminating) (MNXR15847_i), EC 4.4.1.8
   2 H(+) + NH4(+) + pyruvate + selenohomocysteine <=> 2 H(+) + L-selenocystathionine + H2O  (intracellular)
   Genes: STR3

6. methaneselenol:NADP+ oxidoreductase (MNXR61128_i), EC 1.8.1.9
   2 H2O + 2 NADP(+) + methylselenol <=> 2 H(+) + Methylselenic acid + 2 NADPH  (intracellular)
   Genes: Ecym_5510